Organism: Daucus carota
Source: MapMan bin assignment (PLAZA 5.0)

Polypeptide (18):
DCAR_001631, DCAR_001662, DCAR_008844, DCAR_011097, DCAR_011197, DCAR_011536, DCAR_013622, DCAR_013960, DCAR_013974, DCAR_013981, DCAR_014175, DCAR_016605, DCAR_016606, DCAR_020529, DCAR_026555, DCAR_026556, DCAR_029100, DCAR_032057

MapMan bin: Phytohormone action > signalling peptides > CRP (cysteine-rich-peptide) category > GASA/GAST-peptide activity
Identifier: 11.10.2.1
Parent bin: Phytohormone action > signalling peptides > CRP (cysteine-rich-peptide) category
Child terms with annotated genes: Phytohormone action > signalling peptides > CRP (cysteine-rich-peptide) category > GASA/GAST-peptide activity > GASA-precursor polypeptide (18)
